Organism: Bacteroides oleiciplenus YIT 12058
Category: Metabolite Pathway / Metabolic
Propagated by homology from SMP0002071

Summary
E. coli lipid A is synthesized on the cytoplasmic surface of the inner membrane. The pathway can start from the fructose 6-phosphate that is either produced in the glycolysis and pyruvate dehydrogenase or be obtained from the interaction with D-fructose interacting with a mannose PTS permease. Fructose 6-phosphate interacts with L-glutamine through a D-fructose-6-phosphate aminotransferase resulting into a L-glutamic acid and a glucosamine 6-phosphate. The latter compound is isomerized through a phosphoglucosamine mutase resulting a glucosamine 1-phosphate. This compound is acetylated, interacting with acetyl-CoA through a bifunctional protein glmU resulting in a Coenzyme A, hydrogen ion and N-acetyl-glucosamine 1-phosphate. This compound interact with UTP and hydrogen ion through the bifunctional protein glmU resulting in a pyrophosphate and a UDP-N-acetylglucosamine. This compound interacts with (3R)-3-hydroxymyristoyl-[acp] through an UDP-N-acetylglucosamine acyltransferase resulting in a holo-[acp] and a UDP-3-O[(3R)-3-hydroxymyristoyl]-N-acetyl-alpha-D-glucosamine. This compound interacts with water through UDP-3-O-acyl-N-acetylglucosamine deacetylase resulting in an acetic acid and UDP-3-O-(3-hydroxymyristoyl)-α-D-glucosamine. The latter compound interacts with (3R)-3-hydroxymyristoyl-[acp] through UDP-3-O-(R-3-hydroxymyristoyl)-glucosamine N-acyltransferase releasing a hydrogen ion, a holo-acp and UDP-2-N,3-O-bis[(3R)-3-hydroxytetradecanoyl]-α-D-glucosamine. The latter compound is hydrolase by interacting with water and a UDP-2,3-diacylglucosamine hydrolase resulting in UMP, hydrogen ion and 2,3-bis[(3R)-3-hydroxymyristoyl]-α-D-glucosaminyl 1-phosphate. This last compound then interacts with a UDP-2-N,3-O-bis[(3R)-3-hydroxytetradecanoyl]-α-D-glucosamine through a lipid A disaccharide synthase resulting in a release of UDP, hydrogen ion and a lipid A disaccharide. The lipid A disaccharide is phosphorylated by an ATP mediated tetraacyldisaccharide 4'-kinase resulting in the release of hydrogen ion and lipid IVA. A D-ribulose 5-phosphate is isomerized with D-arabinose 5-phosphate isomerase 2 to result in a D-arabinose 5-phosphate. This compounds interacts with water and phosphoenolpyruvic acid through a 3-deoxy-D-manno-octulosonate 8-phosphate synthase resulting in the release of phosphate and 3-deoxy-D-manno-octulosonate 8-phosphate. This compound interacts with water through a 3-deoxy-D-manno-octulosonate 8-phosphate phosphatase thus releasing a phosphate and a 3-deoxy-D-manno-octulosonate. The latter compound interacts with CTP through a 3-deoxy-D-manno-octulosonate cytidylyltransferase resulting in a pyrophosphate and CMP-3-deoxy-α-D-manno-octulosonate. CMP-3-deoxy-α-D-manno-octulosonate and lipid IVA interact with each other through a KDO transferase resulting in CMP, hydrogen ion and alpha-Kdo-(2-->6)-lipid IVA. The latter compound reacts with CMP-3-deoxy-α-D-manno-octulosonate through a KDO transferase resulting in a CMP, hydrogen ion, and a a-Kdo-(2->4)-a-Kdo-(2->6)-lipid IVA. The latter compound can either react with a palmitoleoyl-acp through a palmitoleoyl acyltransferase resulting in the release of a holo-acyl carriere protein and a Kdo2-palmitoleoyl-lipid IVa which in turn reacts with a myristoyl-acp through a myristoyl-acp dependent acyltransferase resulting in a release of a holo-acp and a Kdo2-lipid A, cold adapted, or it can interact with a dodecanoyl-[acp] lauroyl acyltransferase resulting in a holo-[acp] and a (KDO)2-(lauroyl)-lipid IVA. The latter compound reacts with a myristoyl-[acp] through a myristoyl-acyl carrier protein (ACP)-dependent acyltransferase resulting in a holo-[acp], (KDO)2-lipid A. The latter compound reacts with ADP-L-glycero-beta-D-manno-heptose through ADP-heptose:LPS heptosyltransferase I resulting hydrogen ion, ADP, heptosyl-KDO2-lipid A. The latter compound interacts with ADP-L-glycero-beta-D-manno-heptose through ADP-heptose:LPS heptosyltransferase II resulting in ADP, hydrogen ion and (heptosyl)2-Kdo2-lipid A. The latter compound UDP-glucose interacts with (heptosyl)2-Kdo2-lipid A resulting in UDP, hydrogen ion and glucosyl-(heptosyl)2-Kdo2-lipid A. Glucosyl-(heptosyl)2-Kdo2-lipid A (Escherichia coli) is phosphorylated through an ATP-mediated lipopolysaccharide core heptose (I) kinase resulting in ADP, hydrogen ion and glucosyl-(heptosyl)2-Kdo2-lipid A-phosphate. The latter compound interacts with ADP-L-glycero-beta-D-manno-heptose through a lipopolysaccharide core heptosyl transferase III resulting in ADP, hydrogen ion, and glucosyl-(heptosyl)3-Kdo2-lipid A-phosphate. The latter compound is phosphorylated through an ATP-driven lipopolysaccharide core heptose (II) kinase resulting in ADP, hydrogen ion and glucosyl-(heptosyl)3-Kdo2-lipid A-bisphosphate. The latter compound interacts with UDP-alpha-D-galactose through a UDP-D-galactose:(glucosyl)lipopolysaccharide-1,6-D-galactosyltransferase resulting in a UDP, a hydrogen ion and a galactosyl-glucosyl-(heptosyl)3-Kdo2-lipid A-bisphosphate. The latter compound interacts with UDP-glucose through a (glucosyl)LPS α-1,3-glucosyltransferase resulting in a hydrogen ion, a UDP and galactosyl-(glucosyl)2-(heptosyl)3-Kdo2-lipid A-bisphosphate. This compound then interacts with UDP-glucose through a UDP-glucose:(glucosyl)LPS α-1,2-glucosyltransferase resulting in UDP, a hydrogen ion and galactosyl-(glucosyl)3-(heptosyl)3-Kdo2-lipid A-bisphosphate. This compound then interacts with ADP-L-glycero-beta-D-manno-heptose through a lipopolysaccharide core biosynthesis; heptosyl transferase IV; probably hexose transferase resulting in a Lipid A-core. A lipid A-core is then exported into the periplasmic space by a lipopolysaccharide ABC transporter. The lipid A-core is then flipped to the outer surface of the inner membrane by the ATP-binding cassette (ABC) transporter, MsbA. An additional integral membrane protein, YhjD, has recently been implicated in LPS export across the IM. The smallest LPS derivative that supports viability in E. coli is lipid IVA. However, it requires mutations in either MsbA or YhjD, to suppress the normally lethal consequence of an incomplete lipid A . Recent studies with deletion mutants implicate the periplasmic protein LptA, the cytosolic protein LptB, and the IM proteins LptC, LptF, and LptG in the subsequent transport of nascent LPS to the outer membrane (OM), where the LptD/LptE complex flips LPS to the outer surface.

Reactions among these elements
1. 3-deoxy-D-manno-octulosonate 8-phosphate 	 + Water => Phosphate + 3-deoxy-D-manno-octulosonate; catalyst: 3-deoxy-D-manno-octulosonate 8-phosphate phosphatase
2. lipid A disaccharide 	 + Adenosine triphosphate => Adenosine diphosphate + Hydrogen Ion + lipid IVA; catalyst: tetraacyldisaccharide 4'-kinase
3. Glucosamine 6-phosphate <=> Glucosamine-1P; catalyst: phosphoglucosamine mutase

Proteins
Lipid-A-disaccharide synthase; Tetraacyldisaccharide 4'-kinase; 3-deoxy-8-phosphooctulonate synthase; 3-deoxy-D-manno-octulosonate 8-phosphate phosphatase; 3-deoxy-D-manno-octulosonic acid transferase; Thioredoxin; Phosphoglucosamine mutase; O-acyltransferase; UDP-3-O-acylglucosamine N-acyltransferase; Glutamine--fructose-6-phosphate aminotransferase [isomerizing]; Uncharacterized protein; 3-deoxy-manno-octulosonate cytidylyltransferase; ABC transporter; Transporter; Pyruvate dehydrogenase

Genes in the diagram
HMPREF9447_05196, HMPREF9447_02163, HMPREF9447_00811, HMPREF9447_03081, HMPREF9447_01730

Compounds and other labels in the diagram
(3R)-3-hydroxymyristoyl-[acp] ; (heptosyl)2-Kdo2-lipid A; (KDO)2-(lauroyl)-lipid IVA; (KDO)2-lipid A; 2,3-bis[(3R)-3-hydroxymyristoyl]-α-D-glucosaminyl 1-phosphate; 3-deoxy-D-manno-octulosonate; 3-deoxy-D-manno-octulosonate 8-phosphate 	; a-Kdo-(2->4)-a-Kdo-(2->6)-lipid IVA; ABC Transporter; Acetic acid; Acetyl-CoA; Adenosine diphosphate; Adenosine triphosphate; ADP-L-glycero-β-D-manno-heptose; a holo-[acyl-carrier protein]; a palmitoleoyl-[acp] ; CMP-3-deoxy-α-D-manno-octulosonate 	; Coenzyme A; Cytidine monophosphate; Cytidine triphosphate; D-Arabinose 5-phosphate; D-Fructose; D-Ribulose 5-phosphate; dodecanoyl-[acp] ; Fructose 6-phosphate; galactosyl-(glucosyl)2-(heptosyl)3-Kdo2-lipid A-bisphosphate 	; galactosyl-(glucosyl)3-(heptosyl)3-Kdo2-lipid A-bisphosphate 	; galactosyl-glucosyl-(heptosyl)3-Kdo2-lipid A-bisphosphate 	; Glucosamine-1P; Glucosamine 6-phosphate; glucosyl-(heptosyl)2-Kdo2-lipid A; glucosyl-(heptosyl)2-Kdo2-lipid A-phosphate; glucosyl-(heptosyl)3-Kdo2-lipid A-bisphosphate 	; glucosyl-(heptosyl)3-Kdo2-lipid A-phosphate; heptosyl-Kdo2-lipid A; Hydrogen Ion; KDO2-(palmitoleoyl)-lipid IVA; KDO2-lipid A, cold adapted; L-Glutamic acid; L-Glutamine;  lipid A-core; lipid A disaccharide 	; lipid IVA; meso-diaminopimelate;  myristoyl-[acp]; N-Acetyl-glucosamine 1-phosphate; Phosphate; Phosphoenolpyruvic acid; Protein; Pyrophosphate; Sialic acid; Thioredoxin; UDP-2-N,3-O-bis[(3R)-3-hydroxytetradecanoyl]-α-D-glucosamine; UDP-3-O-(3-hydroxymyristoyl)-α-D-glucosamine; UDP-3-O-[(3R)-3-hydroxymyristoyl]-N-acetyl-α-D-glucosamine; UDP-α-D-galactose; Uridine 5'-monophosphate; Uridine diphosphate-N-acetylglucosamine; Uridine diphosphate glucose; Uridine triphosphate; Water; α-Kdo-(2→6)-lipid IVA

Pathway: Lipopolysaccharide Biosynthesis III (SMP0645761)